# Lipid metabolism > lipid degradation > triacylglycerol lipase activities > monoacylglycerol lipase

Organism: Cenchrus purpureus
Source: MapMan bin assignment (PLAZA 5.0)

Genes assigned to this bin (20):
- GWHGAORA002312
- GWHGAORA002702
- GWHGAORA002704
- GWHGAORA005728
- GWHGAORA006617
- GWHGAORA028493
- GWHGAORA031029
- GWHGAORA031030
- GWHGAORA032031
- GWHGAORA032827
- GWHGAORA037668
- GWHGAORA037671
- GWHGAORA042189
- GWHGAORA043173
- GWHGAORA044396
- GWHGAORA045375
- GWHGAORA045376
- GWHGAORA049161
- GWHGAORA049169
- GWHGAORA052633

Identifier: 5.7.1.1
Parent bin: Lipid metabolism > lipid degradation > triacylglycerol lipase activities
